Organism: Mus musculus (translated from human by orthology)
Modification: phosphorylation
Evidence: text mining, prediction, high-throughput screens or automatic expansion of pathway diagrams; not curated as such by hand; the effect may be indirect

Proteins and sites reported downstream:
- Stat1: Tyr701 [Sparser; PMID 22306001]; Ser727 [RLIMS-P; PMID 22435755]
- Stat2: Tyr689 [Sparser; PMID 22306001]

Upstream protein: Ifna6